Carbon fixation in photosynthetic organisms - Francisella hispaniensis 3523
KEGG pathway fcn00710
Organism: Francisella hispaniensis 3523 (Prokaryotes > Bacteria > other Gammaproteobacteria > Francisella)
Projected from a reference pathway through KEGG orthologs, so not all of it need apply to this organism.
Class: Metabolism > Energy metabolism

CAM (Crassulacean acid metabolism), dark (module M00168, complete in this genome)
1. Phosphoenolpyruvate + CO2 => Oxaloacetate. Orthophosphate + Oxaloacetate <=> H2O + Phosphoenolpyruvate + CO2 (R00345, EC 4.1.1.31). Catalysed by phosphoenolpyruvate carboxylase: FN3523_0203.
2. Oxaloacetate => (S)-Malate. (S)-Malate + NAD+ <=> Oxaloacetate + NADH + H+ (R00342, EC 1.1.1.37). Catalysed by malate dehydrogenase: FN3523_1085.

Reductive pentose phosphate cycle (Calvin cycle) (module M00165, partly present)
1. CO2 + D-Ribulose 1,5-bisphosphate => 3-Phospho-D-glycerate. Reaction R00024. No gene is listed for this step.
2. 3-Phospho-D-glycerate => 3-Phospho-D-glyceroyl phosphate. ATP + 3-Phospho-D-glycerate <=> ADP + 3-Phospho-D-glyceroyl phosphate (R01512, EC 2.7.2.3). Catalysed by phosphoglycerate kinase: FN3523_1395.
3. 3-Phospho-D-glyceroyl phosphate => D-Glyceraldehyde 3-phosphate. D-Glyceraldehyde 3-phosphate + Orthophosphate + NAD+ <=> 3-Phospho-D-glyceroyl phosphate + NADH + H+ (R01061, EC 1.2.1.12). Catalysed by glyceraldehyde 3-phosphate dehydrogenase (phosphorylating): FN3523_1396.
4. D-Glyceraldehyde 3-phosphate <=> Glycerone phosphate (R01015, EC 5.3.1.1). Catalysed by triosephosphate isomerase (TIM): FN3523_1690.
5. D-Glyceraldehyde 3-phosphate + Glycerone phosphate => D-Fructose 1,6-bisphosphate. D-Fructose 1,6-bisphosphate <=> Glycerone phosphate + D-Glyceraldehyde 3-phosphate (R01068, EC 4.1.2.13). Catalysed by fructose-bisphosphate aldolase, class II: FN3523_1393.
6. D-Fructose 1,6-bisphosphate => D-Fructose 6-phosphate. D-Fructose 1,6-bisphosphate + H2O <=> D-Fructose 6-phosphate + Orthophosphate (R00762, EC 3.1.3.11). Catalysed by fructose-1,6-bisphosphatase II: FN3523_0278.
7. D-Fructose 6-phosphate + D-Glyceraldehyde 3-phosphate <=> D-Erythrose 4-phosphate + D-Xylulose 5-phosphate (R01067, EC 2.2.1.1). Catalysed by transketolase: FN3523_1397.
8. D-Erythrose 4-phosphate + Glycerone phosphate => Sedoheptulose 1,7-bisphosphate. Sedoheptulose 1,7-bisphosphate <=> Glycerone phosphate + D-Erythrose 4-phosphate (R01829, EC 4.1.2.13). Catalysed by fructose-bisphosphate aldolase, class II: FN3523_1393.
9. From the product of step 7: D-Erythrose 4-phosphate + D-Fructose 6-phosphate => Sedoheptulose 7-phosphate + D-Glyceraldehyde 3-phosphate. Sedoheptulose 7-phosphate + D-Glyceraldehyde 3-phosphate <=> D-Erythrose 4-phosphate + D-Fructose 6-phosphate (R08575, EC 2.2.1.2). Catalysed by transaldolase: FN3523_1094.
10. From the product of step 8: Sedoheptulose 1,7-bisphosphate => Sedoheptulose 7-phosphate. Reaction R01845. No gene is listed for this step.
11. Sedoheptulose 7-phosphate + D-Glyceraldehyde 3-phosphate <=> D-Ribose 5-phosphate + D-Xylulose 5-phosphate (R01641, EC 2.2.1.1). Catalysed by transketolase: FN3523_1397.
12. D-Ribose 5-phosphate <=> D-Ribulose 5-phosphate (R01056, EC 5.3.1.6). Catalysed by ribose 5-phosphate isomerase A: FN3523_1229.
13. From the product of step 11: D-Xylulose 5-phosphate => D-Ribulose 5-phosphate. D-Ribulose 5-phosphate <=> D-Xylulose 5-phosphate (R01529, EC 5.1.3.1). Catalysed by ribulose-phosphate 3-epimerase: FN3523_1292.
14. D-Ribulose 5-phosphate => D-Ribulose 1,5-bisphosphate. Reaction R01523. No gene is listed for this step.

Further reactions
Pyruvate => Phosphoenolpyruvate. ATP + Pyruvate + Orthophosphate <=> AMP + Phosphoenolpyruvate + Diphosphate (R00206, EC 2.7.9.1). Catalysed by pyruvate, orthophosphate dikinase: FN3523_0043.
Oxaloacetate => Phosphoenolpyruvate. ATP + Oxaloacetate <=> ADP + Phosphoenolpyruvate + CO2 (R00341, EC 4.1.1.49). Catalysed by phosphoenolpyruvate carboxykinase (ATP): FN3523_1266.

Modules complete in this genome
CAM (Crassulacean acid metabolism), dark (M00168)
